Glycine, serine, alanine, and threonine metabolism in Staphylococcus xylosus DMB3 Bh1
Subsystem of AGORA2 Staphylococcus xylosus DMB3 Bh1, a genome-scale metabolic model of Staphylococcus xylosus DMB3 Bh1, version 2.01. It holds 24 reactions and 30 genes.

1. aspartate kinase, irreversible (ASPKi)
   L-aspartate + ATP → 4-Phospho-L-aspartate + ADP  (cytosol)
   Genes: (g.245259.CDS.1926 or g.245259.CDS.1207) or g.245259.CDS.809

2. aspartate-semialdehyde dehydrogenase (ASAD), EC 1.2.1.11
   L-Aspartate 4-semialdehyde + NADP+ + phosphate ⇌ 4-Phospho-L-aspartate + H+ + NADPH  (cytosol)
   Genes: g.245259.CDS.1090 or g.245259.CDS.1090

3. choline dehydrogenase (CHOLD), EC 1.1.1.-, 1.1.1.1
   Choline + NAD+ → betaine aldehyde + H+ + NADH  (cytosol)
   Genes: g.245259.CDS.623 or (g.245259.CDS.770 or g.245259.CDS.2096)

4. betaine-aldehyde dehydrogenase (BETALDHx), EC 1.2.1.8
   betaine aldehyde + H2O + NAD+ → glycine betaine + 2 H+ + NADH  (cytosol)
   Genes: g.245259.CDS.70

5. betaine-aldehyde dehydrogenase (BETALDHy), EC 1.2.1.8
   betaine aldehyde + H2O + NADP+ → glycine betaine + 2 H+ + NADPH  (cytosol)
   Genes: g.245259.CDS.70

6. homoserine dehydrogenase (NADH) (HSDx), EC 1.1.1.3
   L-homoserine + NAD+ ⇌ L-Aspartate 4-semialdehyde + H+ + NADH  (cytosol)
   Genes: g.245259.CDS.1075 or g.245259.CDS.1075

7. homoserine dehydrogenase (NADPH) (HSDy), EC 1.1.1.3
   L-homoserine + NADP+ ⇌ L-Aspartate 4-semialdehyde + H+ + NADPH  (cytosol)
   Genes: g.245259.CDS.1075 or g.245259.CDS.1075

8. homoserine kinase (HSK), EC 2.7.1.39
   ATP + L-homoserine → ADP + H+ + O-phosphonato-L-homoserine(2-)  (cytosol)
   Genes: g.245259.CDS.1351

9. Threonine Synthase (THRS), EC 4.2.3.1
   H2O + O-phosphonato-L-homoserine(2-) → phosphate + L-threonine  (cytosol)
   Genes: g.245259.CDS.1773

10. L-threonine dehydrogenase (THRD), EC 1.1.1.103
   NAD+ + L-threonine → L-2-amino-3-oxobutanoic acid + H+ + NADH  (cytosol)
   Genes: g.245259.CDS.2417 or g.245259.CDS.2417

11. L-Threonine Deaminase (THRD_L), EC 4.3.1.19
   L-threonine → 2-Oxobutanoate + Ammonium  (cytosol)
   Genes: g.245259.CDS.347

12. 3-Phospho-D-glycerateNAD+ 2-oxidoreductase (PGCDr), EC 1.1.1.95
   3-Phospho-D-glycerate + NAD+ ⇌ 3-phosphonatooxypyruvate(3-) + H+ + NADH  (cytosol)
   Genes: g.245259.CDS.332 or g.245259.CDS.1725 or g.245259.CDS.1751

13. Phosphoserine Transaminase (PSERT), EC 2.6.1.52
   3-phosphonatooxypyruvate(3-) + L-glutamate → 2-Oxoglutarate + O-Phospho-L-serine  (cytosol)
   Genes: g.245259.CDS.1390

14. Phosphoserine Phosphatase (L-Serine) (PSP_L), EC 3.1.3.3
   H2O + O-Phospho-L-serine → phosphate + L-serine  (cytosol)
   Genes: g.245259.CDS.1800

15. L-Serine hydro-lyase (adding homocysteine) (CYSTS2)
   Hydrogen sulfide + L-serine → L-cysteine + H2O  (cytosol)
   Genes: g.245259.CDS.282

16. glycine hydroxymethyltransferase (GHMT2)
   L-serine + 5,6,7,8-Tetrahydrofolate → Glycine + H2O + 5,10-Methylenetetrahydrofolate  (cytosol)
   Genes: g.245259.CDS.891

17. glycine-cleavage complex (GCCa), EC 1.4.4.2
   Glycine + H+ + Lipoylprotein → S-Aminomethyldihydrolipoylprotein + CO2  (cytosol)
   Genes: g.245259.CDS.1181 or g.245259.CDS.1074

18. glycine cleavage complex (GCCb), EC 2.1.2.10
   S-Aminomethyldihydrolipoylprotein + 5,6,7,8-Tetrahydrofolate → Dihydrolipolprotein + 5,10-Methylenetetrahydrofolate + Ammonium  (cytosol)
   Genes: (g.245259.CDS.1857 and g.245259.CDS.1485) or g.245259.CDS.1145

19. glycine-cleavage complex (GCCc), EC 1.8.1.4
   Dihydrolipolprotein + NAD+ → H+ + Lipoylprotein + NADH  (cytosol)
   Genes: (unknown gene and g.245259.CDS.1857) or (g.245259.CDS.1074 and g.245259.CDS.1181 and g.245259.CDS.1857)

20. glycine C-acetyltransferase irreversible (GLYATi)
   Acetyl-CoA + Glycine → L-2-amino-3-oxobutanoic acid + CoA  (cytosol)
   Genes: g.245259.CDS.2513

21. serine-pyruvate aminotransferase (SPTc), EC 2.6.1.51
   Pyruvate + L-serine ⇌ L-alanine + 3-hydroxypyruvate  (cytosol)
   Genes: g.245259.CDS.2062 and g.245259.CDS.2062

22. glycerate dehydrogenase (GLYD), EC 1.1.1.29
   H+ + 3-hydroxypyruvate + NADH ⇌ D-glycerate + NAD+  (cytosol)
   Genes: (g.245259.CDS.301 or g.245259.CDS.1450) or (g.245259.CDS.1450 or g.245259.CDS.301) or (g.245259.CDS.301 or g.245259.CDS.1450)

23. Glycerate dehydrogenase (NADP) (GLYDy), EC 1.1.1.79, 1.1.1.81
   H+ + 3-hydroxypyruvate + NADPH ⇌ D-glycerate + NADP+  (cytosol)
   Genes: (g.245259.CDS.301 or g.245259.CDS.1450) or (g.245259.CDS.301 or g.245259.CDS.1450)

24. d_Serine deaminase (SERD_D), EC 4.3.1.18
   D-serine → Ammonium + Pyruvate  (cytosol)
   Genes: g.245259.CDS.613

Genes: g.245259.CDS.1090, g.245259.CDS.1926, g.245259.CDS.1207, g.245259.CDS.809, g.245259.CDS.70, g.245259.CDS.623, g.245259.CDS.770, g.245259.CDS.2096, g.245259.CDS.282, g.245259.CDS.1181, g.245259.CDS.1074, g.245259.CDS.1857, g.245259.CDS.1485, g.245259.CDS.1145, g.245259.CDS.891, g.245259.CDS.2513, g.245259.CDS.301, g.245259.CDS.1450, g.245259.CDS.1075, g.245259.CDS.1351, g.245259.CDS.332, g.245259.CDS.1725, g.245259.CDS.1751, g.245259.CDS.1390, g.245259.CDS.1800, g.245259.CDS.613, g.245259.CDS.2062, g.245259.CDS.2417, g.245259.CDS.347, g.245259.CDS.1773